A KEGG organism pathway
Organism: Pseudomonas poae (Prokaryotes > Bacteria > other Gammaproteobacteria > Pseudomonas)
The steps and any description are KEGG's general ones. This genome's genes are matched to them by orthology.

[Reactions]
1D-myo-Inositol 3-phosphate => myo-Inositol. 1D-myo-Inositol 3-phosphate + H2O <=> myo-Inositol + Orthophosphate (R01187, EC 3.1.3.25). Catalysed by myo-inositol-1(or 4)-monophosphatase: H045_16230.
Inositol 1-phosphate => myo-Inositol. Inositol 1-phosphate + H2O <=> myo-Inositol + Orthophosphate (R01185, EC 3.1.3.25). Catalysed by myo-inositol-1(or 4)-monophosphatase: H045_16230.
myo-Inositol <=> 2,4,6/3,5-Pentahydroxycyclohexanone. myo-Inositol + NAD+ <=> 2,4,6/3,5-Pentahydroxycyclohexanone + NADH + H+ (R01183, EC 1.1.1.18). Catalysed by myo-inositol 2-dehydrogenase / D-chiro-inositol 1-dehydrogenase: H045_10775.
2,4,6/3,5-Pentahydroxycyclohexanone <=> 3D-3,5/4-Trihydroxycyclohexane-1,2-dione. 2,4,6/3,5-Pentahydroxycyclohexanone <=> 3D-3,5/4-Trihydroxycyclohexane-1,2-dione + H2O (R02782, EC 4.2.1.44). Catalysed by inosose dehydratase: H045_10795.
3D-3,5/4-Trihydroxycyclohexane-1,2-dione => 5-Deoxy-D-glucuronate. 3D-3,5/4-Trihydroxycyclohexane-1,2-dione + H2O <=> 5-Deoxy-D-glucuronate (R08603, EC 3.7.1.22). Catalysed by 3D-(3,5/4)-trihydroxycyclohexane-1,2-dione acylhydrolase (decyclizing): H045_10780.
5-Deoxy-D-glucuronate <=> 2-Deoxy-5-keto-D-gluconic acid (R08503, EC 5.3.1.30). Catalysed by 5-deoxy-glucuronate isomerase: H045_10790.
2-Deoxy-5-keto-D-gluconic acid => 2-Deoxy-5-keto-D-gluconic acid 6-phosphate. 2-Deoxy-5-keto-D-gluconic acid + ATP <=> 2-Deoxy-5-keto-D-gluconic acid 6-phosphate + ADP (R05661, EC 2.7.1.92). Catalysed by 5-dehydro-2-deoxygluconokinase: H045_10800.
3-Oxopropanoate => Acetyl-CoA. 3-Oxopropanoate + CoA + NAD+ <=> Acetyl-CoA + CO2 + NADH + H+ (R00705, EC 1.2.1.18, 1.2.1.27). Catalysed by malonate-semialdehyde dehydrogenase (acetylating) / methylmalonate-semialdehyde dehydrogenase: H045_11015, H045_16615, H045_24070.
3-Oxopropanoate => Acetyl-CoA. 3-Oxopropanoate + CoA + NADP+ <=> Acetyl-CoA + CO2 + NADPH + H+ (R00706, EC 1.2.1.18). Catalysed by malonate-semialdehyde dehydrogenase (acetylating) / methylmalonate-semialdehyde dehydrogenase: H045_11015, H045_16615, H045_24070.
Glycerone phosphate => D-Glyceraldehyde 3-phosphate. D-Glyceraldehyde 3-phosphate <=> Glycerone phosphate (R01015, EC 5.3.1.1). Catalysed by triosephosphate isomerase (TIM): tpiA (H045_16840).
myo-Inositol 4-phosphate => myo-Inositol. myo-Inositol 4-phosphate + H2O <=> myo-Inositol + Orthophosphate (R01186, EC 3.1.3.25). Catalysed by myo-inositol-1(or 4)-monophosphatase: H045_16230.
1D-chiro-Inositol <=> 1-Keto-D-chiro-inositol. 1D-chiro-Inositol + NAD+ <=> 1-Keto-D-chiro-inositol + NADH + H+ (R09951, EC 1.1.1.369). Catalysed by myo-inositol 2-dehydrogenase / D-chiro-inositol 1-dehydrogenase: H045_10775.
1-Keto-D-chiro-inositol <=> 2,4,6/3,5-Pentahydroxycyclohexanone (R09952, EC 5.3.99.11). Catalysed by 2-keto-myo-inositol isomerase: H045_10785.

Name of this pathway: Inositol phosphate metabolism - Pseudomonas poae
KEGG pathway ppz00562
Class: Metabolism > Carbohydrate metabolism
